Organism: Planotetraspora mira. Proteins placed by automatic annotation (unreviewed entries).

Sub-pathway: IMP from 5-formamido-1-(5-phospho-D-ribosyl)imidazole-4-carboxamide
Step 1 of 1: IMP cyclohydrolase (EC 3.5.4.10); phosphoribosylaminoimidazolecarboxamide formyltransferase (EC 2.1.2.3). Genes: purH (Pmi06nite_29860, A0A8J3TNX0)
  IMP + H2O = 5-formamido-1-(5-phospho-D-ribosyl)imidazole-4-carboxamide [RHEA:18445]
  (6R)-10-formyltetrahydrofolate + 5-amino-1-(5-phospho-beta-D-ribosyl)imidazole-4-carboxamide = 5-formamido-1-(5-phospho-D-ribosyl)imidazole-4-carboxamide + (6S)-5,6,7,8-tetrahydrofolate [RHEA:22192]

Sub-pathway: N(1)-(5-phospho-D-ribosyl)glycinamide from 5-phospho-alpha-D-ribose 1-diphosphate
Step 1 of 2: amidophosphoribosyltransferase (EC 2.4.2.14). Genes: purF (Pmi06nite_60550, A0A8J3XDL9)
  5-phospho-beta-D-ribosylamine + L-glutamate + diphosphate = 5-phospho-alpha-D-ribose 1-diphosphate + L-glutamine + H2O [RHEA:14905]
Step 2 of 2: phosphoribosylamine--glycine ligase (EC 6.3.4.13). Genes: purD (Pmi06nite_17780, A0A8J3TM67)
  5-phospho-beta-D-ribosylamine + glycine + ATP = N(1)-(5-phospho-beta-D-ribosyl)glycinamide + ADP + phosphate + H(+) [RHEA:17453]

Sub-pathway: N(2)-formyl-N(1)-(5-phospho-D-ribosyl)glycinamide from N(1)-(5-phospho-D-ribosyl)glycinamide (10-formyl THF route)
Step 1 of 1: phosphoribosylglycinamide formyltransferase 1 (EC 2.1.2.2). Genes: purN (Pmi06nite_29850, A0A8J3TLZ7)
  N(1)-(5-phospho-beta-D-ribosyl)glycinamide + (6R)-10-formyltetrahydrofolate = N(2)-formyl-N(1)-(5-phospho-beta-D-ribosyl)glycinamide + (6S)-5,6,7,8-tetrahydrofolate + H(+) [RHEA:15053]

Sub-pathway: 5-amino-1-(5-phospho-D-ribosyl)imidazole from N(2)-formyl-N(1)-(5-phospho-D-ribosyl)glycinamide
Step 1 of 2: phosphoribosylformylglycinamidine synthase (EC 6.3.5.3). Genes: purS (Pmi06nite_60690, A0A8J3TUV7), purL (Pmi06nite_60660, A0A8J3TY67)
  N(2)-formyl-N(1)-(5-phospho-beta-D-ribosyl)glycinamide + L-glutamine + ATP + H2O = 2-formamido-N(1)-(5-O-phospho-beta-D-ribosyl)acetamidine + L-glutamate + ADP + phosphate + H(+) [RHEA:17129]
Step 1 of 2: phosphoribosylformylglycinamidine synthase (EC 6.3.5.3); glutaminase (EC 3.5.1.2). Genes: purQ (Pmi06nite_60670, A0A8J3U4K0)
  N(2)-formyl-N(1)-(5-phospho-beta-D-ribosyl)glycinamide + L-glutamine + ATP + H2O = 2-formamido-N(1)-(5-O-phospho-beta-D-ribosyl)acetamidine + L-glutamate + ADP + phosphate + H(+) [RHEA:17129]
  L-glutamine + H2O = L-glutamate + NH4(+) [RHEA:15889]
Step 2 of 2: phosphoribosylformylglycinamidine cyclo-ligase (EC 6.3.3.1). Genes: purM (Pmi06nite_60540, A0A8J3TUU7)
  2-formamido-N(1)-(5-O-phospho-beta-D-ribosyl)acetamidine + ATP = 5-amino-1-(5-phospho-beta-D-ribosyl)imidazole + ADP + phosphate + H(+) [RHEA:23032]

Sub-pathway: 5-amino-1-(5-phospho-D-ribosyl)imidazole-4-carboxylate from 5-amino-1-(5-phospho-D-ribosyl)imidazole (N5-CAIR route)
Step 1 of 2: 5-(carboxyamino)imidazole ribonucleotide synthase (EC 6.3.4.18). Genes: purK (Pmi06nite_81430, A0A8J3XBL1)
  5-amino-1-(5-phospho-beta-D-ribosyl)imidazole + hydrogencarbonate + ATP = 5-carboxyamino-1-(5-phospho-D-ribosyl)imidazole + ADP + phosphate + 2 H(+) [RHEA:19317]
Step 2 of 2: 5-(carboxyamino)imidazole ribonucleotide mutase (EC 5.4.99.18). Genes: purE (Pmi06nite_81420, A0A8J3XB66)
  5-carboxyamino-1-(5-phospho-D-ribosyl)imidazole + H(+) = 5-amino-1-(5-phospho-D-ribosyl)imidazole-4-carboxylate [RHEA:13193]

Sub-pathway: 5-amino-1-(5-phospho-D-ribosyl)imidazole-4-carboxamide from 5-amino-1-(5-phospho-D-ribosyl)imidazole-4-carboxylate
Step 1 of 2: phosphoribosylaminoimidazolesuccinocarboxamide synthase (EC 6.3.2.6). Genes: purC (Pmi06nite_17790, A0A8J3TM63)
  5-amino-1-(5-phospho-D-ribosyl)imidazole-4-carboxylate + L-aspartate + ATP = (2S)-2-[5-amino-1-(5-phospho-beta-D-ribosyl)imidazole-4-carboxamido]succinate + ADP + phosphate + 2 H(+) [RHEA:22628]
Step 2 of 2: adenylosuccinate lyase (EC 4.3.2.2). Genes: Pmi06nite_62230 (A0A8J3X9Y2)
  N(6)-(1,2-dicarboxyethyl)-AMP = fumarate + AMP [RHEA:16853]
  (2S)-2-[5-amino-1-(5-phospho-beta-D-ribosyl)imidazole-4-carboxamido]succinate = 5-amino-1-(5-phospho-beta-D-ribosyl)imidazole-4-carboxamide + fumarate [RHEA:23920]

Sub-pathway: formate from 10-formyl-5,6,7,8-tetrahydrofolate
Step 1 of 1: formyltetrahydrofolate deformylase (EC 3.5.1.10). Genes: purU (Pmi06nite_71010, A0A8J3U089)
  (6R)-10-formyltetrahydrofolate + H2O = (6S)-5,6,7,8-tetrahydrofolate + formate + H(+) [RHEA:19833]

Pathway: IMP biosynthesis via de novo pathway (purine metabolism) in Planotetraspora mira.
